Organism: Pisum sativum
Source: MapMan bin assignment (PLAZA 5.0)

Genes assigned to this bin (1):
- Psat5g230080

MapMan bin: Chromatin organisation > post-translational histone modification > histone acetylation > NuA4 histone acetyltransferase complex > Piccolo module > acetyltransferase component HAM
Identifier: 12.3.1.1.1.3
Parent bin: Chromatin organisation > post-translational histone modification > histone acetylation > NuA4 histone acetyltransferase complex > Piccolo module
